# Arginine biosynthesis - Flavobacterium columnare
KEGG pathway fco00220
Organism: Flavobacterium columnare (Prokaryotes > Bacteria > Bacteroidota > Flavobacterium)
Genes are placed on KEGG's reference pathway by orthology. The organism may not use every step.
Class: Metabolism > Amino acid metabolism

Arginine biosynthesis, glutamate => acetylcitrulline => arginine (module M00845, partly present):
1. L-Glutamate => N-Acetyl-L-glutamate. Reaction R00259. No gene is listed for this step.
2. N-Acetyl-L-glutamate => N-Acetyl-L-glutamate 5-phosphate. ATP + N-Acetyl-L-glutamate <=> ADP + N-Acetyl-L-glutamate 5-phosphate (R02649, EC 2.7.2.8). Catalysed by acetylglutamate kinase: FCOL_08650.
3. N-Acetyl-L-glutamate 5-phosphate => N-Acetyl-L-glutamate 5-semialdehyde. N-Acetyl-L-glutamate 5-semialdehyde + Orthophosphate + NADP+ <=> N-Acetyl-L-glutamate 5-phosphate + NADPH + H+ (R03443, EC 1.2.1.38). Catalysed by N-acetyl-gamma-glutamyl-phosphate reductase: argC (FCOL_08665).
4. N-Acetyl-L-glutamate 5-semialdehyde => N-Acetylornithine. N-Acetylornithine + 2-Oxoglutarate <=> N-Acetyl-L-glutamate 5-semialdehyde + L-Glutamate (R02283, EC 2.6.1.11). Catalysed by acetylornithine/N-succinyldiaminopimelate aminotransferase: FCOL_01580, FCOL_08660.
5. N-Acetylornithine + Carbamoyl phosphate => N-Acetyl-L-citrulline. Reaction R07245. No gene is listed for this step.
6. N-Acetyl-L-citrulline => L-Citrulline. N-Acetyl-L-citrulline + H2O <=> Acetate + L-Citrulline (R09107, EC 3.5.1.16). Catalysed by acetylornithine deacetylase: FCOL_08645.
7. L-Citrulline + L-Aspartate => N-(L-Arginino)succinate. ATP + L-Citrulline + L-Aspartate <=> AMP + Diphosphate + N-(L-Arginino)succinate (R01954, EC 6.3.4.5). Catalysed by argininosuccinate synthase: FCOL_08670.
8. N-(L-Arginino)succinate => L-Arginine + Fumarate. N-(L-Arginino)succinate <=> Fumarate + L-Arginine (R01086, EC 4.3.2.1). Catalysed by argininosuccinate lyase: FCOL_08640.

Ornithine-ammonia cycle (module M00978, partly present):
1. Ammonia => L-Glutamine. ATP + L-Glutamate + Ammonia <=> ADP + Orthophosphate + L-Glutamine (R00253, EC 6.3.1.2). Catalysed by glutamine synthetase: FCOL_01405.
2. L-Glutamine => Carbamoyl phosphate. 2 ATP + L-Glutamine + HCO3- + H2O <=> 2 ADP + Orthophosphate + L-Glutamate + Carbamoyl phosphate (R00575, EC 6.3.5.5). Catalysed by carbamoyl-phosphate synthase large subunit: carB (FCOL_05185); carbamoyl-phosphate synthase small subunit: FCOL_10940.
3. Carbamoyl phosphate => L-Citrulline. Reaction R01398. No gene is listed for this step.
4. L-Citrulline => N-(L-Arginino)succinate. Reaction R01954 (FCOL_08670), as in step 7 of module M00845.
5. N-(L-Arginino)succinate => L-Arginine. Reaction R01086 (FCOL_08640), as in step 8 of module M00845.
6. L-Arginine => CO2 + Ammonia. Reaction R13308. No gene is listed for this step.

Further reactions:
  N-Acetylornithine => L-Ornithine. N-Acetylornithine + H2O <=> Acetate + L-Ornithine (R00669, EC 3.5.1.16). Catalysed by acetylornithine deacetylase: FCOL_08645.
  L-Arginine => L-Ornithine + Urea. L-Arginine + H2O <=> L-Ornithine + Urea (R00551, EC 3.5.3.1). Catalysed by arginase: FCOL_03585.
  L-Glutamate <=> Ammonia. L-Glutamate + NADP+ + H2O <=> 2-Oxoglutarate + Ammonia + NADPH + H+ (R00248, EC 1.4.1.4). Catalysed by glutamate dehydrogenase (NADP+): FCOL_13135.
  L-Glutamine => Ammonia. L-Glutamine + H2O <=> L-Glutamate + Ammonia (R00256, EC 6.3.5.5). Catalysed by carbamoyl-phosphate synthase large subunit: carB; carbamoyl-phosphate synthase small subunit: FCOL_10940.
  2-Oxoglutarate => L-Glutamate. L-Aspartate + 2-Oxoglutarate <=> Oxaloacetate + L-Glutamate (R00355, EC 2.6.1.1). Catalysed by aspartate aminotransferase: FCOL_01510, FCOL_03085.
